RNA polymerase in Shinella HZN7

Genome GCF_001652565.1 (Alphaproteobacteria); 7 of 16 orthologous groups present.

- RpoA, DNA-directed RNA polymerase, alpha subunit/40 kD subunit (COG0202): shn_RS07625 (WP_064329868.1, 336 aa)
- RpoB, DNA-directed RNA polymerase, beta subunit/140 kD subunit (COG0085): shn_RS07450 (WP_064329846.1, 1379 aa)
- RpoC, DNA-directed RNA polymerase, beta' subunit/160 kD subunit (COG0086): shn_RS07455 (WP_064329847.1, 1403 aa)
- RpoD, DNA-directed RNA polymerase, sigma subunit (sigma70/sigma32) (COG0568): shn_RS12480 (WP_064330695.1, 684 aa), shn_RS14935 (WP_064331103.1, 301 aa), shn_RS19300 (WP_064331862.1, 286 aa)
- RpoE, DNA-directed RNA polymerase specialized sigma subunit, sigma24 family (COG1595): shn_RS02105 (WP_064328968.1, 266 aa), shn_RS02500 (WP_064328989.1, 296 aa), shn_RS04705 (WP_064329375.1, 180 aa), shn_RS04740 (WP_064329380.1, 165 aa), shn_RS04795 (WP_245337396.1, 151 aa), shn_RS10550 (WP_064330363.1, 173 aa), shn_RS13125 (WP_024270476.1, 172 aa), shn_RS14170 (WP_024270843.1, 184 aa), shn_RS14180 (WP_064330985.1, 264 aa), shn_RS16215 (WP_064331327.1, 181 aa), shn_RS16385 (WP_084438066.1, 188 aa), shn_RS21795 (WP_064332268.1, 286 aa), shn_RS23970 (WP_084438414.1, 194 aa), shn_RS26930 (WP_064333674.1, 188 aa), shn_RS27325 (WP_064333700.1, 170 aa), shn_RS29955 (WP_245337512.1, 150 aa), shn_RS31340 (WP_064334428.1, 184 aa)
- RpoN, DNA-directed RNA polymerase specialized sigma subunit, sigma54 homolog (COG1508): shn_RS00060 (WP_064328621.1, 521 aa)
- RpoZ, DNA-directed RNA polymerase, subunit K/omega (COG1758): shn_RS05945 (WP_064329579.1, 134 aa)
Not found in this genome: RpoE (COG3343), RpoEps (COG5503), RpoF (COG1460), FliA (COG1191), RPB5 (COG2012), RPB7 (COG1095), RPB9 (COG1594), RPB11 (COG1761), RPC10 (COG1996)
